Organism: Amborella trichopoda
Source: MapMan bin assignment (PLAZA 5.0)

Genes assigned to this bin (1):
- ATR0585G086

MapMan bin: Coenzyme metabolism > tetrahydrofolate metabolism > dihydrofolate reductase
Identifier: 7.5.5
Parent bin: Coenzyme metabolism > tetrahydrofolate metabolism
